Pyridoxal phosphate biosynthesis in Candidatus Beckwithbacteria bacterium GW2011 GWC1 49 16

Genome GCA_001029675.1 (Other_Bacteria); 1 of 8 orthologous groups present.

- PdxB, 4-phosphoerythronate dehydrogenase (COG1052; EC 1.1.1.290): UY43_C0001G1114 (AKM79827.1, 315 aa)
Not found in this genome: dxs (COG1154), pdxA (COG1995), pdxJ (COG0854), pdxK (COG2240), pdxH (COG0259), SNZ1 (COG0214), SNZ2 (COG0311)
